Organism: Durio zibethinus
Source: MapMan bin assignment (PLAZA 5.0)

Chorismate mutase (4):
Duzib147G1043, Duzib168G0941, Duzib251G0155, Duzib268G0794

Prephenate aminotransferase (2):
Duzib147G1273 Duzib264G0977

Arogenate dehydrogenase (4):
Duzib168G1275, Duzib187G0120, Duzib235G0033, Duzib168G0386

Arogenate dehydratase (7):
Duzib248G1060, Duzib235G1128, Duzib168G1178, Duzib170G0299, Duzib170G0813, Duzib150G0263, Duzib168G1924

MapMan bin: Amino acid metabolism > biosynthesis > shikimate family > phenylalanine and tyrosine
Identifier: 4.1.5.2
Parent bin: Amino acid metabolism > biosynthesis > shikimate family
Child terms with annotated genes: Amino acid metabolism > biosynthesis > shikimate family > phenylalanine and tyrosine > chorismate mutase (4); Amino acid metabolism > biosynthesis > shikimate family > phenylalanine and tyrosine > prephenate aminotransferase (PPA-AT) (2); Amino acid metabolism > biosynthesis > shikimate family > phenylalanine and tyrosine > arogenate dehydrogenase (ADH) (4); Amino acid metabolism > biosynthesis > shikimate family > phenylalanine and tyrosine > arogenate dehydratase (ADT) (7)
